L-lysine biosynthesis via DAP pathway in Hoylesella oralis ATCC 33269

Class: Amino-acid biosynthesis. Proteins placed by automatic annotation (unreviewed entries).

Sub-pathway: (S)-tetrahydrodipicolinate from L-aspartate
Step 1 of 4: aspartate kinase (EC 2.7.2.4). Genes: lysC (HMPREF0663_12250, E7RSI2)
  L-aspartate + ATP = 4-phospho-L-aspartate + ADP [RHEA:23776]
Step 1 of 4: aspartate kinase (EC 2.7.2.4); homoserine dehydrogenase (EC 1.1.1.3). Genes: thrA (HMPREF0663_12343, E7RSS5)
  L-aspartate + ATP = 4-phospho-L-aspartate + ADP [RHEA:23776]
  L-homoserine + NAD(+) = L-aspartate 4-semialdehyde + NADH + H(+) [RHEA:15757]
  L-homoserine + NADP(+) = L-aspartate 4-semialdehyde + NADPH + H(+) [RHEA:15761]
Step 2 of 4: aspartate-semialdehyde dehydrogenase (EC 1.2.1.11). Genes: asd (HMPREF0663_10110, E7RLW0)
  L-aspartate 4-semialdehyde + phosphate + NADP(+) = 4-phospho-L-aspartate + NADPH + H(+) [RHEA:24284]
Step 3 of 4: 4-hydroxy-tetrahydrodipicolinate synthase (EC 4.3.3.7). Genes: dapA (HMPREF0663_12434, E7RT16)
  L-aspartate 4-semialdehyde + pyruvate = (2S,4S)-4-hydroxy-2,3,4,5-tetrahydrodipicolinate + H2O + H(+) [RHEA:34171]

Sub-pathway: DL-2,6-diaminopimelate from (S)-tetrahydrodipicolinate
Step 1 of 1: diaminopimelate dehydrogenase (EC 1.4.1.16). Genes: ddh (HMPREF0663_11552, E7RQV1)
  meso-2,6-diaminopimelate + NADP(+) + H2O = (S)-2-amino-6-oxoheptanedioate + NH4(+) + NADPH + H(+) [RHEA:13561]

Sub-pathway: L-lysine from DL-2,6-diaminopimelate
Step 1 of 1: diaminopimelate decarboxylase (EC 4.1.1.20). Genes: lysA (HMPREF0663_12249, E7RSI1)
  meso-2,6-diaminopimelate + H(+) = L-lysine + CO2 [RHEA:15101]
